Valine, leucine and isoleucine biosynthesis - Methylorubrum thiocyanatum JCM 10893
KEGG pathway mthc00290
Organism: Methylorubrum thiocyanatum JCM 10893
Derived from the reference map by orthology, which does not show that the pathway is active here.
Only part of this genome's gene assignments is listed here.
Class: Metabolism > Amino acid metabolism

[Reactions]
* Pyruvate => (S)-2-Acetolactate. (S)-2-Acetolactate + CO2 <=> 2 Pyruvate (R00226, EC 2.2.1.6). Catalysed by acetolactate synthase I/III small subunit: ilvN (JCM10893A_40930).
* 2-Oxobutanoate => (S)-2-Aceto-2-hydroxybutanoate. Pyruvate + 2-Oxobutanoate <=> (S)-2-Aceto-2-hydroxybutanoate + CO2 (R08648, EC 2.2.1.6). Catalysed by acetolactate synthase I/III small subunit: ilvN.
* L-Threonine => 2-Oxobutanoate. L-Threonine <=> 2-Oxobutanoate + Ammonia (R00996, EC 4.3.1.19). Catalysed by threonine dehydratase: ilvA (JCM10893A_07380).

[Modules complete in this genome]
* Isoleucine biosynthesis, threonine => 2-oxobutanoate => isoleucine (M00570)
